# External stimuli response > temperature > heat response

Organism: Malus domestica
Source: MapMan bin assignment (PLAZA 5.0)

External stimuli response > temperature > heat response > transcriptional regulator (HsfA1) (4):
MD05G1213800, MD06G1037900, MD10G1197700, MD16G1271200

External stimuli response > temperature > heat response > monogalactosyldiacylglycerol lipase (HIL1) (1):
MD13G1226600

External stimuli response > temperature > heat response > cytosolic chaperone (Hsp101) (3):
MD06G1201600 MD14G1210600 MD14G1211000

External stimuli response > temperature > heat response > organellar chaperone (Clp-p/Clp-m) (3):
MD08G1058100, MD09G1061700, MD15G1038200

Identifier: 26.4.2
Parent bin: External stimuli response > temperature
Child terms with annotated genes: External stimuli response > temperature > heat response > transcriptional regulator (HsfA1) (4); External stimuli response > temperature > heat response > monogalactosyldiacylglycerol lipase (HIL1) (1); External stimuli response > temperature > heat response > cytosolic chaperone (Hsp101) (3); External stimuli response > temperature > heat response > organellar chaperone (Clp-p/Clp-m) (3)
